Organism: Actinoplanes digitatis. Proteins placed by automatic annotation (unreviewed entries).

Member: galactokinase (EC 2.7.1.6). Genes: galK (BJ971_000357, A0A7W7MMA2)
  alpha-D-galactose + ATP = alpha-D-galactose 1-phosphate + ADP + H(+) [RHEA:13553]
Member: UDP-glucose--hexose-1-phosphate uridylyltransferase (EC 2.7.7.12). Genes: BJ971_006989 (A0A7W7MTK1)
  alpha-D-galactose 1-phosphate + UDP-alpha-D-glucose = alpha-D-glucose 1-phosphate + UDP-alpha-D-galactose [RHEA:13989]
Member: UDP-glucose 4-epimerase (EC 5.1.3.2). Genes: BJ971_000358 (A0A7W7MMM4)
  UDP-alpha-D-glucose = UDP-alpha-D-galactose [RHEA:22168]

Pathway: galactose metabolism (carbohydrate metabolism) in Actinoplanes digitatis.
